A KEGG organism pathway
Organism: Enterobacter pasteurii (Prokaryotes > Bacteria > Enterobacteria > Enterobacter)
Genes are placed on KEGG's reference pathway by orthology. The organism may not use every step.

[Reaction sequence 1 (genes listed for only part of it)]
(1) Pyruvate => (R)-2-Methylmalate. Reaction R07399. No gene is listed for this step.
(2) (R)-2-Methylmalate <=> 2-Methylmaleate. (R)-2-Methylmalate <=> 2-Methylmaleate + H2O (R03896, EC 4.2.1.35). Catalysed by 3-isopropylmalate/(R)-2-methylmalate dehydratase large subunit: leuC (HWQ17_08985); 3-isopropylmalate/(R)-2-methylmalate dehydratase small subunit: leuD (HWQ17_08990).
(3) 2-Methylmaleate <=> D-erythro-3-Methylmalate. 2-Methylmaleate + H2O <=> D-erythro-3-Methylmalate (R03898, EC 4.2.1.35). Catalysed by 3-isopropylmalate/(R)-2-methylmalate dehydratase large subunit: leuC; 3-isopropylmalate/(R)-2-methylmalate dehydratase small subunit: leuD.
(4) D-erythro-3-Methylmalate <=> 2-Oxobutanoate. 2-Oxobutanoate + CO2 + NADH + H+ <=> D-erythro-3-Methylmalate + NAD+ (R00994, EC 1.1.1.85). Catalysed by 3-isopropylmalate dehydrogenase: leuB (HWQ17_08980).

[Further reactions]
* Pyruvate => (S)-2-Acetolactate. (S)-2-Acetolactate + CO2 <=> 2 Pyruvate (R00226, EC 2.2.1.6). Catalysed by acetolactate synthase I/II/III large subunit: alsS (HWQ17_06985), ilvI (HWQ17_08960), ilvB (HWQ17_13160), HWQ17_14140, HWQ17_17445; acetolactate synthase I/III small subunit: ilvN (HWQ17_08955), ilvN (HWQ17_13155); acetolactate synthase II small subunit: ilvM (HWQ17_14145).
* (S)-2-Acetolactate => (R)-Acetoin. (S)-2-Acetolactate <=> (R)-Acetoin + CO2 (R02948, EC 4.1.1.5). Catalysed by acetolactate decarboxylase: budA (HWQ17_06990).
* Itaconate <=> Itaconyl-CoA. ATP + Itaconate + CoA <=> ADP + Orthophosphate + Itaconyl-CoA (R02404, EC 6.2.1.5). Catalysed by succinyl-CoA synthetase alpha subunit: sucD (HWQ17_06225); succinyl-CoA synthetase beta subunit: sucC (HWQ17_06230).

Name of this pathway: C5-Branched dibasic acid metabolism - Enterobacter pasteurii
KEGG pathway ept00660
Class: Metabolism > Carbohydrate metabolism
